Organism: Tripterygium wilfordii
Source: MapMan bin assignment (PLAZA 5.0)

Genes assigned to this bin (2):
- TWI79G1577
- TWI31G0151

MapMan bin: RNA processing > organelle machinery > ribonuclease activities > endoribonuclease (MNU)
Identifier: 16.11.1.7
Parent bin: RNA processing > organelle machinery > ribonuclease activities
